A KEGG organism pathway
Organism: Anopheles funestus (African malaria mosquito) (Eukaryotes > Animals > Insects > Diptera)
Genes are placed on KEGG's reference pathway by orthology. The organism may not use every step.

Genes:
Eato (125764905): ATP-binding cassette sub-family A member 2 [K05643]
125766950: phospholipid-transporting ATPase ABCA3-like [K05643]
125766951: phospholipid-transporting ATPase ABCA3-like [K05643]
125768440: phospholipid-transporting ATPase ABCA3-like [K05643]
125770797: phospholipid-transporting ATPase ABCA3-like [K05643]
125771931: phospholipid-transporting ATPase ABCA3-like isoform X1 [K05643]
125771932: phospholipid-transporting ATPase ABCA3-like isoform X1 [K05643]
125768794: mitochondrial potassium channel ATP-binding subunit [K05655]
125765889: ATP-binding cassette sub-family B member 10, mitochondrial [K05657]
Mdr49 (125770888): multidrug resistance protein homolog 49 [K05658; EC 7.6.2.2]
Hmt-1 (125765778): ATP-binding cassette sub-family B member 6 [K05661]
ABCB7 (125772039): iron-sulfur clusters transporter ABCB7, mitochondrial isoform X1 [K05662]
MRP (125760735): multidrug resistance-associated protein 1 isoform X1 [K05665; EC 7.6.2.3]
125762924: multidrug resistance-associated protein 1-like isoform X1 [K05665; EC 7.6.2.3]
125762926: multidrug resistance-associated protein 1-like [K05665; EC 7.6.2.3]
125762927: multidrug resistance-associated protein 1-like [K05665; EC 7.6.2.3]
125762928: ATP-binding cassette sub-family C member 2-like [K05665; EC 7.6.2.3]
Cftr (125763803): ATP-binding cassette subfamily C member 4 [K05673]
125765240: ATP-binding cassette sub-family C member 4-like [K05673]
125765241: ATP-binding cassette sub-family C member 4-like [K05673]
125771937: probable multidrug resistance-associated protein lethal(2)03659 [K05673]
125762816: ATP-binding cassette sub-family C member 10 [K05674]
ABCD (125764162): ATP-binding cassette sub-family D member [K05676; EC 7.6.2.4]
Pmp70 (125771430): ATP-binding cassette sub-family D member 3 [K05677; EC 7.6.2.4]
125760739: ATP-binding cassette sub-family G member 4-like isoform X1 [K05679]
125761780: ATP-binding cassette sub-family G member 1 [K05679]
125770169: ATP-binding cassette subfamily G member 4 [K05679]
125774753: ATP-binding cassette sub-family G member 1-like isoform X1 [K05679]
125775016: ABC transporter G family member 18-like [K05679]
125763424: ATP-binding cassette sub-family G member 4-like [K05680]
125763437: ATP-binding cassette sub-family G member 4-like [K05680]
125763442: ATP-binding cassette sub-family G member 4-like [K05680]
125764482: ATP-binding cassette sub-family G member 1-like isoform X1 [K05680]
125775015: ATP-binding cassette sub-family G member 1-like [K05680]
125765526: ATP-binding cassette sub-family G member 5 [K05683]
125765524: ATP-binding cassette sub-family G member 8 [K05684]

Name of this pathway: ABC transporters - Anopheles funestus (African malaria mosquito)
KEGG pathway afun02010
Class: Environmental Information Processing > Membrane transport
